Organism: Pandoraea faecigallinarum. Proteins placed by automatic annotation (unreviewed entries).

Sub-pathway: lipid IV(A) from (3R)-3-hydroxytetradecanoyl-[acyl-carrier-protein] and UDP-N-acetyl-alpha-D-glucosamine
Step 1 of 6: acyl-[acyl-carrier-protein]--UDP-N-acetylglucosamine O-acyltransferase (EC 2.3.1.129). Genes: lpxA (AB870_21550, A0A0H3WWY9)
  a (3R)-hydroxyacyl-[ACP] + UDP-N-acetyl-alpha-D-glucosamine = a UDP-3-O-[(3R)-3-hydroxyacyl]-N-acetyl-alpha-D-glucosamine + holo-[ACP] [RHEA:67812]
Step 2 of 6: UDP-3-O-acyl-N-acetylglucosamine deacetylase (EC 3.5.1.108). Genes: lpxC (AB870_08530, A0A0H3WUG3)
  a UDP-3-O-[(3R)-3-hydroxyacyl]-N-acetyl-alpha-D-glucosamine + H2O = a UDP-3-O-[(3R)-3-hydroxyacyl]-alpha-D-glucosamine + acetate [RHEA:67816]
Step 4 of 6: UDP-2,3-diacylglucosamine diphosphatase (EC 3.6.1.54). Genes: lpxH (AB870_20155, A0A0H3WWA4)
  UDP-2-N,3-O-bis[(3R)-3-hydroxytetradecanoyl]-alpha-D-glucosamine + H2O = 2-N,3-O-bis[(3R)-3-hydroxytetradecanoyl]-alpha-D-glucosaminyl 1-phosphate + UMP + 2 H(+) [RHEA:25213]
Step 6 of 6: tetraacyldisaccharide 4'-kinase (EC 2.7.1.130). Genes: lpxK (AB870_06415, A0A0H3WWL8)
  a lipid A disaccharide + ATP = a lipid IVA + ADP + H(+) [RHEA:67840]

Pathway: lipid IV(A) biosynthesis (glycolipid biosynthesis) in Pandoraea faecigallinarum.
